Valine, leucine and isoleucine degradation in Fusobacterium hwasookii ChDC F206
Subsystem of 1307443.5 (emmamglass/Bacterial_Pathogens_GENRE_Database), a genome-scale metabolic model of Fusobacterium hwasookii ChDC F206. It holds 14 reactions and 8 genes.
The model file names no subsystems; reactions are grouped by the subsystem or pathway that their identifiers have in BiGG, VMH, KEGG or MetaCyc, so a group may be only a fragment of its pathway.
Identifiers like fhw:RN87_07185 are KEGG genes, often of other species, which seem to stand in for this genome's matching genes.

reaction | equation | compartment | EC | gene rule | PMID
2-Methylbutanoyl-Coa:(Acceptor) Oxidoreductase | 2-Methylbutyryl-CoA + A <=> Tiglyl-CoA + AH2 | cytosol | 1.3.8.1, 1.3.99.12, 1.3.99.3 | fhw:RN87_07185 or psyt:DSAG12_01122 or fnu:FN1424 | -
2-methylpropanoyl-CoA:(acceptor) 2,3-oxidoreductase | Isobutyryl-CoA + A <=> Methacrylyl-CoA + AH2 | cytosol | 1.3.8.1, 1.3.99.-, 1.3.99.12 | fhw:RN87_07185 or psyt:DSAG12_01122 or fnu:FN1424 | -
Valine Transaminase | L-Valine + 2-Oxoglutarate <=> L-Glutamate + 3-Methyl-2-oxobutanoate | cytosol | 2.6.1.42, 2.6.1.6 | fhw:RN87_09830 | -
Isoleucine Transaminase | L-Isoleucine + 2-Oxoglutarate <=> L-Glutamate + 3MOP | cytosol | 2.6.1.42 | fhw:RN87_09830 | -
BRANCHED-CHAINAMINOTRANSFERLEU-RXN | L-Leucine + 2-Oxoglutarate <=> L-Glutamate + 4MOP | cytosol | 2.6.1.42, 2.6.1.6, 2.6.1.67 | fhw:RN87_09830 | -
3-methyl-2-oxobutanoate dehydrogenase, 4-Methyl-2-oxopentanoate transforming | 4MOP + TPP + H+ <=> 3-Methyl-1-hydroxybutyl-TPP + CO2 | cytosol | 1.2.4.4 | sta:STHERM_c19760 or stq:Spith_2022 | -
rxn07433 | Lipoamide + 3-Methyl-1-hydroxybutyl-TPP <=> S-(3-Methylbutanoyl)-dihydrolipoamide-E + TPP + H+ | cytosol | 1.2.4.4 | sta:STHERM_c19760 or stq:Spith_2022 | -
rxn07435 | Lipoamide + 2-Methyl-1-hydroxybutyl-TPP <=> S-(2-Methylbutanoyl)-dihydrolipoamide-E + TPP + H+ | cytosol | 1.2.4.4 | sta:STHERM_c19760 or stq:Spith_2022 | -
3-methyl-2-oxobutanoate dehydrogenase, 3-Methyl-2-oxopentanoate transforming | 3MOP + TPP + H+ <=> CO2 + 2-Methyl-1-hydroxybutyl-TPP | cytosol | 1.2.4.4 | sta:STHERM_c19760 or stq:Spith_2022 | -
3-methyl-2-oxobutanoate dehydrogenase, 2-Methyl-1-hydroxypropyl-ThPP transforming | 2-Methyl-1-hydroxypropyl-TPP + Lipoamide <=> TPP + S-(2-Methylpropionyl)-dihydrolipoamide | cytosol | 1.2.4.4 | sta:STHERM_c19760 or stq:Spith_2022 | -
3-methyl-2-oxobutanoate dehydrogenase | TPP + H+ + 3-Methyl-2-oxobutanoate <=> CO2 + 2-Methyl-1-hydroxypropyl-TPP | cytosol | 1.2.4.4 | sta:STHERM_c19760 or stq:Spith_2022 | -
Isovaleryl-Coa Dehydrogenase | Isovaleryl-CoA + FAD <=> Dimethylacryloyl-CoA + FADH2 | cytosol | 1.3.8.4, 1.3.99.10, 1.3.99.3 | psyt:DSAG12_01122 | -
Methylmalonyl-Coa Epimerase | L-methylmalonyl-CoA <=> D-methylmalonyl-CoA | cytosol | 5.1.99.1 | vil:CFK37_07065 | -
(S)-Methylmalonate semialdehyde:NAD+ oxidoreductase | 3-Oxo-2-methylpropanoate + H2O + NAD <=> Methylmalonate + NADH + 2 H+ | cytosol | 1.2.1.3 | fhw:RN87_05310 | -